MapMan bin: Amino acid metabolism > aspartate group amino acid biosynthesis > aspartate-derived amino acids > methionine > S-methylmethionine cycle > homocysteine S-methyltransferase
Species: Cucumis sativus
Database: MapMan bin assignment (MapMan store resource 536)
Identifier: 4.2.2.6.3.1
Parent bin: Amino acid metabolism > aspartate group amino acid biosynthesis > aspartate-derived amino acids > methionine > S-methylmethionine cycle

Genes assigned to this bin (3):
- csav3_2g013530
- csav3_5g034310
- csav3_7g027790
